Target: CATSPER2
Organism: Homo sapiens
Evidence: text mining, prediction, high-throughput screens or automatic expansion of pathway diagrams; not curated as such by hand
Identifier: Q96P56
Protein name: Cation channel sperm-associated protein 2

Text-mined or predicted regulation:
- Transcription factors without a cited paper, each regulates transcription of CATSPER2: SPI1 [PAZAR, DoRothEA confidence D]